MapMan bin: Phytohormone action > jasmonic acid > biosynthesis > oxophytodienoate export protein (JASSY)
Species: Magnolia biondii
Database: MapMan bin assignment (PLAZA 5.0)
Identifier: 11.7.1.5
Parent bin: Phytohormone action > jasmonic acid > biosynthesis

Genes assigned to this bin (1):
- MBI16_g27092_MAGBIO
